A KEGG organism pathway
Organism: Oculina patagonica
The steps and any description are KEGG's general ones. This genome's genes are matched to them by orthology.
Only part of this genome's gene assignments is listed here.

[Reactions]
* UDP-glucose => UDP-glucuronate. UDP-glucose + H2O + 2 NAD+ <=> UDP-glucuronate + 2 NADH + 2 H+ (R00286, EC 1.1.1.22). Catalysed by UDPglucose 6-dehydrogenase: LOC144657249 (144657249).
* D-Glucuronate <=> L-Gulonate. L-Gulonate + NADP+ <=> D-Glucuronate + NADPH + H+ (R01481, EC 1.1.1.2). Catalysed by alcohol dehydrogenase (NADP+): LOC144639413 (144639413).
* D-Glucuronolactone <=> D-Glucarate. D-Glucuronolactone + NAD+ + 2 H2O <=> D-Glucarate + NADH + H+ (R02957, EC 1.2.1.3). Catalysed by aldehyde dehydrogenase family 9 member A1: LOC144664032 (144664032).

This pathway is Ascorbate and aldarate metabolism - Oculina patagonica.
KEGG pathway opg00053
Class: Metabolism > Carbohydrate metabolism
